UMP biosynthesis via salvage pathway in Pullulanibacillus camelliae

Class: Pyrimidine metabolism. Proteins placed by automatic annotation (unreviewed entries).

Sub-pathway: UMP from uracil
Step 1 of 1: uracil phosphoribosyltransferase (EC 2.4.2.9). Genes: upp (GCM10011391_03790, A0A8J2VJA9)
  UMP + diphosphate = 5-phospho-alpha-D-ribose 1-diphosphate + uracil [RHEA:13017]

Sub-pathway: UMP from uridine
Step 1 of 1: uridine/cytidine kinase (EC 2.7.1.48). Genes: udk (GCM10011391_22360, A0A8J2YHM7)
  cytidine + ATP = CMP + ADP + H(+) [RHEA:24674]
  uridine + ATP = UMP + ADP + H(+) [RHEA:16825]
